# O-Antigen nucleotide sugar biosynthesis - Thalassiosira pseudonana
KEGG pathway tps00541
Organism: Thalassiosira pseudonana (Eukaryotes > Protists > Stramenopiles > Diatoms)
Genes are placed on KEGG's reference pathway by orthology. The organism may not use every step.
Class: Metabolism > Glycan biosynthesis and metabolism

UDP-L-Rha biosynthesis, UDP-Glc => UDP-L-Rha (module M01021, complete in this genome):
1) UDP-glucose => UDP-4-dehydro-6-deoxy-D-glucose. UDP-glucose <=> UDP-4-dehydro-6-deoxy-D-glucose + H2O (R00293, EC 4.2.1.76). Catalysed by UDP-glucose 4,6-dehydratase: DGD3 (THAPSDRAFT_41045).
2) UDP-4-dehydro-6-deoxy-D-glucose <=> UDP-4-keto-rhamnose (R08704, EC 1.1.1.-, 5.1.3.-). Catalysed by 3,5-epimerase/4-reductase: THAPSDRAFT_40788.
3) UDP-4-keto-rhamnose => UDP-L-rhamnose. UDP-4-keto-rhamnose + NADPH + H+ <=> UDP-L-rhamnose + NADP+ (R08705, EC 1.1.1.-). Catalysed by 3,5-epimerase/4-reductase: THAPSDRAFT_40788.

GDP-L-Fuc biosynthesis, GDP-Man => GDP-L-Fuc (module M01016, complete in this genome):
1) GDP-mannose => GDP-4-dehydro-6-deoxy-D-mannose. GDP-mannose <=> GDP-4-dehydro-6-deoxy-D-mannose + H2O (R00888, EC 4.2.1.47). Catalysed by GDPmannose 4,6-dehydratase: GMD1 (THAPSDRAFT_40586).
2) GDP-4-dehydro-6-deoxy-D-mannose => GDP-L-fucose. GDP-L-fucose + NADP+ <=> GDP-4-dehydro-6-deoxy-D-mannose + NADPH + H+ (R05692, EC 1.1.1.271). Catalysed by GDP-L-fucose synthase: GFS1 (THAPSDRAFT_26470).

Further reactions:
  UDP-glucose => UDP-glucuronate. UDP-glucose + H2O + 2 NAD+ <=> UDP-glucuronate + 2 NADH + 2 H+ (R00286, EC 1.1.1.22). Catalysed by UDPglucose 6-dehydrogenase: UGDH1 (THAPSDRAFT_42368).
  Ferricytochrome b5 => Ferrocytochrome b5. NADH + 2 Ferricytochrome b5 <=> NAD+ + 2 Ferrocytochrome b5 + H+ (R00100, EC 1.6.2.2). Catalysed by cytochrome-b5 reductase: THAPSDRAFT_33937.
  D-Glucose 1-phosphate <=> UDP-glucose. UTP + D-Glucose 1-phosphate <=> Diphosphate + UDP-glucose (R00289, EC 2.7.7.64, 2.7.7.9). Catalysed by UTP--glucose-1-phosphate uridylyltransferase: THAPSDRAFT_262059; UDP-sugar pyrophosphorylase: THAPSDRAFT_13482, THAPSDRAFT_42326.
  N-Acetyl-alpha-D-glucosamine 1-phosphate => UDP-N-acetyl-alpha-D-glucosamine. UTP + N-Acetyl-alpha-D-glucosamine 1-phosphate <=> Diphosphate + UDP-N-acetyl-alpha-D-glucosamine (R00416, EC 2.7.7.23). Catalysed by UDP-N-acetylglucosamine/UDP-N-acetylgalactosamine diphosphorylase: THAPSDRAFT_36631.

Modules complete in this genome:
  GDP-L-Fuc biosynthesis, GDP-Man => GDP-L-Fuc (M01016)
  UDP-L-Rha biosynthesis, UDP-Glc => UDP-L-Rha (M01021)
